Adenosylcobalamin biosynthesis in Marinospirillum celere

Class: Cofactor biosynthesis. Proteins placed by automatic annotation (unreviewed entries).

Sub-pathway: adenosylcobalamin from cob(II)yrinate a,c-diamide
Step 2 of 7: corrinoid adenosyltransferase (EC 2.5.1.17). Genes: SAMN05660443_0804 (A0A1I1ERP6)
  2 cob(II)yrinate a,c diamide + reduced [electron-transfer flavoprotein] + 2 ATP = 2 adenosylcob(III)yrinate a,c-diamide + 2 triphosphate + oxidized [electron-transfer flavoprotein] + 3 H(+) [RHEA:11528]
  2 cob(II)alamin + reduced [electron-transfer flavoprotein] + 2 ATP = 2 adenosylcob(III)alamin + 2 triphosphate + oxidized [electron-transfer flavoprotein] + 3 H(+) [RHEA:28671]

Sub-pathway: precorrin-2 from uroporphyrinogen III
Step 1 of 1: uroporphyrinogen-III C-methyltransferase (EC 2.1.1.107); precorrin-2 dehydrogenase (EC 1.3.1.76); sirohydrochlorin ferrochelatase (EC 4.99.1.4). Genes: cysG (SAMN05660443_1402, A0A1I1G5G2)
  uroporphyrinogen III + 2 S-adenosyl-L-methionine = precorrin-2 + 2 S-adenosyl-L-homocysteine + H(+) [RHEA:32459]
  precorrin-2 + NAD(+) = sirohydrochlorin + NADH + 2 H(+) [RHEA:15613]
  siroheme + 2 H(+) = sirohydrochlorin + Fe(2+) [RHEA:24360]
